MapMan bin: Protein modification > phosphorylation > protein kinase (BUD32)
Species: Oropetium thomaeum
Database: MapMan bin assignment (PLAZA 5.0)
Identifier: 18.4.9
Parent bin: Protein modification > phosphorylation

Genes assigned to this bin (1):
- Ot_Chr1_gn30666
